Organism: Trochodendron aralioides
Source: MapMan bin assignment (PLAZA 5.0)

Genes assigned to this bin (7):
TAR376G0429, TAR381G0323, TAR381G1340, TAR383G0310, TAR406G0008, TAR628G0484, TAR636G2968

MapMan bin: Amino acid metabolism > degradation > branched-chain amino acid > branched-chain aminotransferase (BCAT)
Identifier: 4.2.7.1
Parent bin: Amino acid metabolism > degradation > branched-chain amino acid
